Heparan sulfate biosynthesis in Cyanistes caeruleus

Class: Glycan metabolism. Proteins placed by automatic annotation (unreviewed entries).

Member: [heparan sulfate]-glucosamine N-sulfotransferase (EC 2.8.2.8). Genes: NDST1 (A0A8C0ZCE2)
  alpha-D-glucosaminyl-[heparan sulfate](n) + 3'-phosphoadenylyl sulfate = N-sulfo-alpha-D-glucosaminyl-[heparan sulfate](n) + adenosine 3',5'-bisphosphate + 2 H(+) [RHEA:21980]
Member: protein xylosyltransferase (EC 2.4.2.26). Genes: XYLT2 (A0A8C0UWA5), XYLT1 (A0A8C0VG63)
  L-seryl-[protein] + UDP-alpha-D-xylose = 3-O-(beta-D-xylosyl)-L-seryl-[protein] + UDP + H(+) [RHEA:50192]
Other members. Genes: NDST2 (A0A8C0UKZ6), LOC111929000 (A0A8C0VPF0), LOC111929010 (A0A8C0VPJ0)
